# Protein homeostasis > ubiquitin-proteasome system > 26S proteasome > 20S core particle > beta-type components > component beta type-6

Organism: Miscanthus sinensis
Source: MapMan bin assignment (PLAZA 5.0)

Genes assigned to this bin (5):
Misin07G260000, Misin03G219000, MisinT475100, MisinT440500, Misin04G240000

Identifier: 19.2.5.1.2.6
Parent bin: Protein homeostasis > ubiquitin-proteasome system > 26S proteasome > 20S core particle > beta-type components
